1-deoxy-D-xylulose 5-phosphate biosynthesis in Planococcus koreensis

Class: Metabolic intermediate biosynthesis. Proteins placed by automatic annotation (unreviewed entries).

Sub-pathway: 1-deoxy-D-xylulose 5-phosphate from D-glyceraldehyde 3-phosphate and pyruvate
Step 1 of 1: 1-deoxy-D-xylulose-5-phosphate synthase (EC 2.2.1.7). Genes: dxs (HNQ44_002316, A0A7W8CV79)
  D-glyceraldehyde 3-phosphate + pyruvate + H(+) = 1-deoxy-D-xylulose 5-phosphate + CO2 [RHEA:12605]
